Pathway: Synaptic vesicle cycle - Camelus ferus (Wild Bactrian camel)
KEGG pathway cfr04721
Organism: Camelus ferus (Wild Bactrian camel) (Eukaryotes > Animals > Mammals > Artiodactyla)
Genes are placed on KEGG's reference pathway by orthology. The organism may not use every step.
Class: Organismal Systems > Nervous system

Communication between neurons is mediated by the release of neurotransmitter from synaptic vesicles (SVs). At the nerve terminal, SVs cycle through repetitive episodes of exocytosis and endocytosis. SVs are filled with neurotransmitters by active transport. The loaded SVs are then docked at a specialized region of the presynaptic plasma membrane known as the active zone, where they undergo a priming reaction. Upon arrival of an action potential, Ca2+ enters through voltage-gated channels and neurotransmitter is released by exocytosis, usually in less than a millisecond. After fusion, the vesicle is retrieved by endocytosis and reloaded for another round of exocytosis.

Interactions and regulation (reference wiring, genes placed by orthology):
  CLTA/CLTB/CLTC binds AP2A1 group (AP2A1, AP2A2, AP2B1, AP2M1, AP2S1).
  RAB3A binds RIMS1.
  STXBP1 binds STX1A group (STX1A, STX2, STX1B, STX3).
  STX1A group binds SNAP25.
  VAMP2 binds STX1A group.
  Calcium cation binds SYT1.
  STX1A group binds VAMP2.

Genes:
  SLC32A1 (102523431): LOW QUALITY PROTEIN: vesicular inhibitory amino acid transporter [K15015]
  SLC18A1 (102523059): chromaffin granule amine transporter [K08155]
  SLC18A2 (102523925): synaptic vesicular amine transporter [K08155]
  SLC18A3 (102516553): vesicular acetylcholine transporter [K14636]
  SLC17A7 (102518698): vesicular glutamate transporter 1 [K12302]
  SLC17A8 (102508498): vesicular glutamate transporter 3 isoform X1 [K12302]
  SLC17A6 (102514706): vesicular glutamate transporter 2 isoform X1 [K12302]
  SYT1 (102511939): synaptotagmin-1 [K15290]
  VAMP2 (102504458): vesicle-associated membrane protein 2 isoform X1 [K13504]
  RAB3A (102505569): ras-related protein Rab-3A [K07882]
  RIMS1 (102511264): LOW QUALITY PROTEIN: regulating synaptic membrane exocytosis protein 1 [K15291]
  STX1A (102513495): syntaxin-1A isoform X1 [K04560]
  STX2 (102522794): syntaxin-2 isoform X1 [K08486]
  STX1B (102516529): syntaxin-1B isoform X1 [K08486]
  STX3 (102514285): syntaxin-3 isoform X1 [K08486]
  STXBP1 (102504162): syntaxin-binding protein 1 isoform X1 [K15292]
  UNC13A (102511994): protein unc-13 homolog A isoform X1 [K15293]
  UNC13C (102515705): protein unc-13 homolog C [K15293]
  102504108: protein unc-13 homolog B isoform X11 [K15293]
  SNAP25 (102512296): synaptosomal-associated protein 25 isoform X1 [K18211]
  CPLX1 (102506875): complexin-1 [K15294]
  CPLX2 (102508691): complexin-2 [K15294]
  CPLX3 (102518601): complexin-3 [K15295]
  CPLX4 (102515078): complexin-4 [K15295]
  CACNA1A (102516820): voltage-dependent P/Q-type calcium channel subunit alpha-1A [K04344]
  CACNA1B (102521766): voltage-dependent N-type calcium channel subunit alpha-1B isoform X1 [K04849]
  NSF (102514292): vesicle-fusing ATPase [K06027; EC 3.6.4.6]
  NAPA (102503646): alpha-soluble NSF attachment protein isoform X1 [K15296]
  DNM1 (102504580): dynamin-1 isoform X1 [K01528; EC 3.6.5.5]
  DNM3 (102522953): dynamin-3 isoform X1 [K01528; EC 3.6.5.5]
  DNM2 (102505802): dynamin-2 isoform X1 [K23484; EC 3.6.5.5]
  CLTA (102520377): clathrin light chain A isoform X5 [K04644]
  CLTB (102517125): clathrin light chain B isoform X1 [K04645]
  CLTC (102514980): clathrin heavy chain 1 isoform X2 [K04646]
  AP2A1 (102504530): AP-2 complex subunit alpha-1 isoform X1 [K11824]
  AP2A2 (102508783): AP-2 complex subunit alpha-2 isoform X1 [K11824]
  AP2B1 (102521438): AP-2 complex subunit beta isoform X1 [K11825]
  AP2M1 (102505021): AP-2 complex subunit mu isoform X1 [K11826]
  AP2S1 (102514025): AP-2 complex subunit sigma [K11827]
  ATP6V1A (102523779): V-type proton ATPase catalytic subunit A [K02145; EC 7.1.2.2]
  ATP6V1B2 (102519938): V-type proton ATPase subunit B, brain isoform [K02147]
  ATP6V1B1 (102508007): V-type proton ATPase subunit B, kidney isoform isoform X1 [K02147]
  ATP6V1C2 (102511673): V-type proton ATPase subunit C 2 isoform X1 [K02148]
  ATP6V1C1 (102518889): V-type proton ATPase subunit C 1 [K02148]
  ATP6V1D (102518855): V-type proton ATPase subunit D [K02149]
  ATP6V1E1 (102510520): V-type proton ATPase subunit E 1 [K02150]
  ATP6V1E2 (106729767): V-type proton ATPase subunit E 2 [K02150]
  ATP6V1F (102522053): V-type proton ATPase subunit F [K02151]
  ATP6V1G2 (102509813): V-type proton ATPase subunit G 2 [K02152]
  ATP6V1G1 (102524190): V-type proton ATPase subunit G 1 [K02152]
  ATP6V0E2 (102506842): V-type proton ATPase subunit e 2 [K02153]
  TCIRG1 (102520543): V-type proton ATPase 116 kDa subunit a [K02154]
  ATP6V0A1 (102519197): V-type proton ATPase 116 kDa subunit a isoform X1 [K02154]
  ATP6V0A2 (102523048): V-type proton ATPase 116 kDa subunit a isoform X1 [K02154]
  ATP6V0A4 (102520369): V-type proton ATPase 116 kDa subunit a [K02154]
  ATP6V0D1 (102505274): V-type proton ATPase subunit d 1 [K02146]
  ATP6V0D2 (102509234): LOW QUALITY PROTEIN: V-type proton ATPase subunit d 2 [K02146]
  ATP6V1H (102514182): LOW QUALITY PROTEIN: V-type proton ATPase subunit H [K02144]
  ATP6V0C (102512552): V-type proton ATPase 16 kDa proteolipid subunit isoform X1 [K02155]
  ATP6V0B (102516340): V-type proton ATPase 21 kDa proteolipid subunit isoform X1 [K03661]
  SLC6A1 (102511412): sodium- and chloride-dependent GABA transporter 1 [K05034]
  SLC6A2 (102509520): sodium-dependent noradrenaline transporter [K05035]
  SLC6A3 (102510470): sodium-dependent dopamine transporter [K05036]
  SLC6A4 (102508774): sodium-dependent serotonin transporter [K05037]
  SLC6A9 (102515145): sodium- and chloride-dependent glycine transporter 1 isoform X4 [K05038]
  SLC6A5 (102515507): sodium- and chloride-dependent glycine transporter 2 [K05038]
  SLC6A7 (102515201): sodium-dependent proline transporter [K05040]
  SLC6A11 (102511655): sodium- and chloride-dependent GABA transporter 3 isoform X1 [K05044]
  SLC6A12 (102520338): sodium- and chloride-dependent betaine transporter isoform X3 [K05045]
  SLC6A13 (102523380): sodium- and chloride-dependent GABA transporter 2 isoform X1 [K05046]
  SLC1A1 (102521832): excitatory amino acid transporter 3 isoform X2 [K05612]
  SLC1A2 (102522035): excitatory amino acid transporter 2 isoform X1 [K05613]
  SLC1A3 (102503505): excitatory amino acid transporter 1 isoform X1 [K05614]
  SLC1A6 (102522503): excitatory amino acid transporter 4 [K05617]
  SLC1A7 (102520178): excitatory amino acid transporter 5 isoform X1 [K05618]

Compounds on the reference map, across all species:
ATP; L-Glutamate; Glycine; Calcium cation; H+; 4-Aminobutanoate; Histamine; L-Noradrenaline; Serotonin; Acetylcholine; Dopamine; Leu-enkephalin

Related pathways:
  Endocytosis; Glutamatergic synapse; Cholinergic synapse; Serotonergic synapse; GABAergic synapse; Dopaminergic synapse
